Pathway: Ribosome biogenesis in eukaryotes - Dyella thiooxydans
KEGG pathway dtx03008
Organism: Dyella thiooxydans (Prokaryotes > Bacteria > other Gammaproteobacteria > Dyella)
The steps and any description are KEGG's general ones. This genome's genes are matched to them by orthology.
Class: Genetic Information Processing > Translation

## Genes
* ATSB10_08390: ribonuclease III [K03685; EC 3.1.26.3]
* ATSB10_09030: oligoribonuclease [K13288; EC 3.1.-.-]
* ATSB10_13510: RIO1 family serine kinase [K07178; EC 2.7.11.1]
